Complex: Predicted complex AZIN2-FOXA1
Organism: Homo sapiens
Complex Portal accession: CPX-21042

Components:
FOXA1 (Hepatocyte nuclear factor 3-alpha, UniProt P55317)
AZIN2 (Antizyme inhibitor 2, UniProt Q96A70)

hu.MAP: huMAP3_01105.1
Evidence: machine learning method evidence used in automatic assertion (ECO:0008004)